Organism: Brassica napus
Source: MapMan bin assignment (PLAZA 5.0)

Genes assigned to this bin (8):
C01p37640, C09p49460, C06p08630, C09p62180, A03p12730, C05p43000, A10p15010, C03p14920

MapMan bin: Coenzyme metabolism > biotin biosynthesis > bifunctional diaminopelargonic acid (DAPA) aminotransferase and dethiobiotin synthetase
Identifier: 7.6.2
Parent bin: Coenzyme metabolism > biotin biosynthesis
